Pentose phosphate pathway in Reinekea blandensis MED297
Subsystem of EMBL GEMs Reinekea blandensis MED297, a genome-scale metabolic model of Reinekea blandensis MED297. It holds 10 reactions and 11 genes.
The model file names no subsystems; reactions are grouped by the subsystem or pathway that their identifiers have in BiGG, VMH, KEGG or MetaCyc, so a group may be only a fragment of its pathway.

- 6-Phospho-D-gluconate → 2-Dehydro-3-deoxy-D-gluconate 6-phosphate + H2O in the cytosol. 6-phosphogluconate dehydratase (EC 4.2.1.12), encoded by WP_008044053.1.
- 2-Dehydro-3-deoxy-D-gluconate 6-phosphate → Glyceraldehyde 3-phosphate + Pyruvate in the cytosol. 2-dehydro-3-deoxy-phosphogluconate aldolase (EC 4.1.2.55), encoded by WP_008044051.1 or WP_008046103.1.
- Glyceraldehyde 3-phosphate + Sedoheptulose 7-phosphate ⇌ D-Erythrose 4-phosphate + D-Fructose 6-phosphate in the cytosol. Transaldolase (EC 2.2.1.2), encoded by WP_008042518.1.
- Sedoheptulose 1,7-bisphosphate ⇌ Dihydroxyacetone phosphate + D-Erythrose 4-phosphate in the cytosol. Sedoheptulose 1,7-bisphosphate D-glyceraldehyde-3-phosphate-lyase (EC 4.1.2.13), encoded by WP_008041440.1.
- D-Erythrose 4-phosphate + D-Xylulose 5-phosphate ⇌ D-Fructose 6-phosphate + Glyceraldehyde 3-phosphate in the cytosol. Transketolase (EC 2.2.1.1), encoded by WP_008048038.1.
- Alpha-D-Ribose 5-phosphate + D-Xylulose 5-phosphate ⇌ Glyceraldehyde 3-phosphate + Sedoheptulose 7-phosphate in the cytosol. Transketolase (EC 2.2.1.1), encoded by WP_008048038.1.
- ATP + Sedoheptulose 7-phosphate → ADP + H+ + Sedoheptulose 1,7-bisphosphate in the cytosol. Phosphofructokinase (s7p) (EC 2.7.1.11), encoded by WP_008047551.1.
- D-Glucose 6-phosphate ⇌ Beta D glucose 6 phosphate in the cytosol. Glucose 6 phosphate isomerase (EC 5.3.1.9), encoded by WP_008047335.1.
- Alpha-D-Ribose 5-phosphate ⇌ D-Ribulose 5-phosphate in the cytosol. Ribose-5-phosphate isomerase (EC 5.3.1.6), encoded by WP_008047599.1 or WP_050762906.1.
- D-Ribulose 5-phosphate ⇌ D-Xylulose 5-phosphate in the cytosol. Ribulose 5-phosphate 3-epimerase (EC 5.1.3.1), encoded by WP_008046177.1.